# Bacterial secretion system - Pseudarthrobacter chlorophenolicus
KEGG pathway ach03070
Organism: Pseudarthrobacter chlorophenolicus (Prokaryotes > Bacteria > Actinomycetota > Pseudarthrobacter)
Genes are placed on KEGG's reference pathway by orthology. The organism may not use every step.
Class: Environmental Information Processing > Membrane transport

[Genes]
* Achl_4149: type II secretion system protein E [K02454; EC 7.4.2.8]
* Achl_2029: protein-export membrane protein SecD [K03072]
* Achl_2028: protein-export membrane protein SecF [K03074]
* Achl_2708: preprotein translocase, SecE subunit [K03073]
* Achl_4006: preprotein translocase, SecE subunit [K03073]
* Achl_1831: preprotein translocase, SecG subunit [K03075]
* Achl_3953: preprotein translocase, SecG subunit [K03075]
* Achl_2668: preprotein translocase, SecY subunit [K03076]
* Achl_3954: preprotein translocase, SecY subunit [K03076]
* Achl_2030: preprotein translocase, YajC subunit [K03210]
* Achl_2751: 60 kDa inner membrane insertion protein [K03217]
* Achl_3934: 60 kDa inner membrane insertion protein [K03217]
* Achl_2437: preprotein translocase, SecA subunit [K03070; EC 7.4.2.8]
* Achl_2234: signal recognition particle-docking protein FtsY [K03110]
* Achl_2229: signal recognition particle protein [K03106; EC 3.6.5.4]
* Achl_1926: sec-independent translocation protein mttA/Hcf106 [K03116]
* Achl_2513: conserved hypothetical protein [K03117]
* Achl_1927: Sec-independent protein translocase, TatC subunit [K03118]
